Pathway: Nitrogen metabolism - Fretibacterium fastidiosum
KEGG pathway sbr00910
Organism: Fretibacterium fastidiosum (Prokaryotes > Bacteria > Synergistota > Fretibacterium)
Genes are placed on KEGG's reference pathway by orthology. The organism may not use every step.
Only part of this genome's gene assignments is listed here.
Class: Metabolism > Energy metabolism

The biological process of the nitrogen cycle is a complex interplay among different microorganisms catalyzing different reactions, where nitrogen is found in various oxidation states ranging from +5 in nitrate to -3 in ammonia. The core nitrogen cycle involves four reduction pathways and two oxidation pathways. Nitrogen fixation is the process of reducing atmospheric molecular nitrogen to ammonia, a biologically useful reduced form incorporated into amino acids and other vital compounds. The ability of fixing atmospheric nitrogen by the nitrogenase enzyme complex is present in restricted prokaryotes (diazotrophs). The other reduction pathways are assimilatory nitrate reduction and dissimilatory nitrate reduction both for conversion to ammonia, and denitrification. Denitrification is a respiration in which nitrate or nitrite is reduced as a terminal electron acceptor under low oxygen or anoxic conditions, producing gaseous nitrogen compounds (N2, NO and N2O) to the atmosphere. The two oxidation pathways are nitrification and anaerobic ammonium oxidation (anammox). Nitrification is the oxidation of ammonia (NH3) with oxygen into nitrite followed by the oxidation of nitrite into nitrate. The first step is performed by ammonia-oxidizing microorganisms (e.g., Nitrosomonas and Nitrosococcus) and the second step by nitrite-oxidizing microorganisms (e.g., Nitrobacter). Anammox is a biochemical process of oxidizing ammonium (NH4+) into dinitrogen gas (N2) using nitrite as an electron acceptor. It occurs in the anammoxosome, a membrane bound compartment inside the cytoplasm, of anammox bacteria (e.g., Planctomycetes).

## Reactions
Ammonia => L-Glutamine. ATP + L-Glutamate + Ammonia <=> ADP + Orthophosphate + L-Glutamine (R00253, EC 6.3.1.2). Catalysed by glutamine synthetase: SY1_23590.
L-Glutamate <=> Ammonia. L-Glutamate + NAD+ + H2O <=> 2-Oxoglutarate + Ammonia + NADH + H+ (R00243, EC 1.4.1.2). Catalysed by glutamate dehydrogenase: SY1_14370.
Hydroxylamine => Ammonia. Ammonia + NAD+ + H2O <=> Hydroxylamine + NADH + H+ (R00143, EC 1.7.99.1). Catalysed by hydroxylamine reductase: SY1_07850.
2-Nitropropane => Nitrite. Ethylnitronate + Oxygen + Reduced FMN <=> Acetaldehyde + Nitrite + FMN + H2O (R00025, EC 1.13.12.16). Catalysed by nitronate monooxygenase: SY1_21710.
